L-proline biosynthesis in Actinomadura spongiicola

Class: Amino-acid biosynthesis. Proteins placed by automatic annotation (unreviewed entries).

Sub-pathway: L-glutamate 5-semialdehyde from L-glutamate
Step 1 of 2: glutamate 5-kinase (EC 2.7.2.11). Genes: proB (D0T12_24160, A0A372GCZ2)
  L-glutamate + ATP = L-glutamyl 5-phosphate + ADP [RHEA:14877]
Step 2 of 2: glutamate-5-semialdehyde dehydrogenase (EC 1.2.1.41). Genes: proA (D0T12_24165, A0A372GDH4)
  L-glutamate 5-semialdehyde + phosphate + NADP(+) = L-glutamyl 5-phosphate + NADPH + H(+) [RHEA:19541]

Sub-pathway: L-proline from L-glutamate 5-semialdehyde
Step 1 of 1: pyrroline-5-carboxylate reductase (EC 1.5.1.2). Genes: proC (D0T12_19815, A0A372GEW8)
  L-proline + NAD(+) = (S)-1-pyrroline-5-carboxylate + NADH + 2 H(+) [RHEA:14105]
  L-proline + NADP(+) = (S)-1-pyrroline-5-carboxylate + NADPH + 2 H(+) [RHEA:14109]

Not placed at a step:
Other members. Genes: rocD (D0T12_14765, A0A372GI70)
